Organism: Rhodopirellula europaea 6C. Proteins placed by automatic annotation (unreviewed entries).

Sub-pathway: sn-glycerol 3-phosphate from glycerol
Step 1 of 1: glycerol kinase (EC 2.7.1.30). Genes: glpK (RE6C_03739, M2B1A2)
  glycerol + ATP = sn-glycerol 3-phosphate + ADP + H(+) [RHEA:21644]

Pathway: glycerol degradation via glycerol kinase pathway (polyol metabolism) in Rhodopirellula europaea 6C.
